Glycine biosynthesis in Hyphomonas atlantica

Class: Amino-acid biosynthesis. Proteins placed by automatic annotation (unreviewed entries).

Sub-pathway: glycine from L-serine
Step 1 of 1: glycine hydroxymethyltransferase (EC 2.1.2.1). Genes: glyA (HY36_11315, A0A059DWZ5)
  (6R)-5,10-methylene-5,6,7,8-tetrahydrofolate + glycine + H2O = (6S)-5,6,7,8-tetrahydrofolate + L-serine [RHEA:15481]
